Coenzyme metabolism > coenzyme A biosynthesis > pantothenate biosynthesis > ketopantoate hydroxymethyltransferase
Schrenkiella parvula, MapMan bin assignment (PLAZA 5.0)

Identifier: 7.4.1.1
Parent bin: Coenzyme metabolism > coenzyme A biosynthesis > pantothenate biosynthesis

Genes assigned to this bin (2):
- Sp4g28180
- Sp5g01880
